# Vesicle trafficking > endocytic trafficking > ESCRT-mediated sorting > VPS4-VTA1 ESCRT-disassembly complex

Organism: Erigeron canadensis
Source: MapMan bin assignment (PLAZA 5.0)

Vesicle trafficking > endocytic trafficking > ESCRT-mediated sorting > VPS4-VTA1 ESCRT-disassembly complex > ATPase component VPS4/SKD1 (3):
- ECA232G0849
- ECA248G0168
- ECA233G2901

Vesicle trafficking > endocytic trafficking > ESCRT-mediated sorting > VPS4-VTA1 ESCRT-disassembly complex > regulatory component VTA1 (1):
ECA240G0086

Identifier: 22.4.1.4
Parent bin: Vesicle trafficking > endocytic trafficking > ESCRT-mediated sorting
Child terms with annotated genes: Vesicle trafficking > endocytic trafficking > ESCRT-mediated sorting > VPS4-VTA1 ESCRT-disassembly complex > ATPase component VPS4/SKD1 (3); Vesicle trafficking > endocytic trafficking > ESCRT-mediated sorting > VPS4-VTA1 ESCRT-disassembly complex > regulatory component VTA1 (1)
